External stimuli response > light > UV-A/blue light > cryptochrome-mediated photoperception
Beta vulgaris subsp. vulgaris, MapMan bin assignment (MapMan store resource 534)

Identifier: 26.1.2.1
Parent bin: External stimuli response > light > UV-A/blue light
Child terms with annotated genes: External stimuli response > light > UV-A/blue light > cryptochrome-mediated photoperception > cryptochrome photoreceptor (CRY) (2); External stimuli response > light > UV-A/blue light > cryptochrome-mediated photoperception > cryptochrome-DASH photoreceptor (CRYD) (1); External stimuli response > light > UV-A/blue light > cryptochrome-mediated photoperception > bHLH-XII-class regulatory cryptochrome-binding protein (12); External stimuli response > light > UV-A/blue light > cryptochrome-mediated photoperception > regulatory protein (BIC) of cryptochrome signalling (1)

External stimuli response > light > UV-A/blue light > cryptochrome-mediated photoperception > cryptochrome photoreceptor (CRY) (2):
bv1_009090_emoj bv3_049090_cxmm

External stimuli response > light > UV-A/blue light > cryptochrome-mediated photoperception > cryptochrome-DASH photoreceptor (CRYD) (1):
bv2_034990_twny

External stimuli response > light > UV-A/blue light > cryptochrome-mediated photoperception > bHLH-XII-class regulatory cryptochrome-binding protein (12):
bv5_110950_cnxp, bv6_149840_tdcj, bv5_115830_yjii, bv7_168260_jzca, bv6_141490_ncmt, bv3_060900_tcwq, bv6_140160_fnct, bv1_014620_pnwp, bv3_065070_ixyi, bv9_217290_hqxy, bv6_155050_yefe, bv5_113160_mzap

External stimuli response > light > UV-A/blue light > cryptochrome-mediated photoperception > regulatory protein (BIC) of cryptochrome signalling (1):
bv7_159520_mznz
